Heme O biosynthesis in Thioalbus denitrificans

Class: Porphyrin-containing compound metabolism. Proteins placed by automatic annotation (unreviewed entries).

Sub-pathway: heme O from protoheme
Step 1 of 1: heme o synthase (EC 2.5.1.141). Genes: cyoE (DFQ59_10541, A0A369C8J1), cyoE (DFQ59_103289, A0A369CCP8)
  heme b + (2E,6E)-farnesyl diphosphate + H2O = Fe(II)-heme o + diphosphate [RHEA:28070]
